# Meiosis - yeast - Puccinia triticina (wheat leaf rust)
KEGG pathway ptrc04113
Organism: Puccinia triticina (wheat leaf rust) (Eukaryotes > Fungi > Basidiomycetes > Pucciniomycetes)
Projected from a reference pathway through KEGG orthologs, so not all of it need apply to this organism.
Class: Cellular Processes > Cell growth and death

Interactions and regulation (reference wiring, genes placed by orthology)
* Key: -> activation, -| inhibition, => induced expression, =| repressed expression, --- binding, -+- dissociation, ..> indirect effect, -/- lost interaction, ... state change.
* D-Glucose is linked to PtA15_12A15 [GNAI] group (PtA15_12A15 [GNAI], PtA15_12A69 [GNAI], PtA15_1A21 [GNAI], PtA15_3A550 [GNAI], PtA15_6A124 [GNAI]) (relation type not given)
* PtA15_12A15 [GNAI] group -> PtA15_12A392 [adenylate cyclase]
* PtA15_16A396 [KRAS]/PtA15_1A811 [KRAS] -> PtA15_12A392 [adenylate cyclase]
* the complex of PtA15_1A937 [MAD2]/PtA15_6A456 [MAD2] + PtA15_8A626 [MAD1] -| the complex of PtA15_15A323 [APC2] group (PtA15_15A323 [APC2], PtA15_7A252 [APC3], PtA15_3A731 [APC8], PtA15_1A294 [APC10], PtA15_17A401 [APC11], PtA15_18A146 [APC11]) + PtA15_10A234 [CDC20]
* PtA15_2A385 [ESP1] -| the complex of PtA15_9A695 [SMC3] + PtA15_5A117 [SMC1] + PtA15_7A264 [STAG1_2]; PtA15_15A456 [CDC14]
* PtA15_15A456 [CDC14] -> PtA15_16A105 [CDC28] (indirect effect)
* PtA15_2A385 [ESP1] -| the complex of PtA15_9A695 [SMC3] + PtA15_5A117 [SMC1] + PtA15_7A264 [STAG1_2]
* PtA15_16A392 [PKA]/PtA15_4A202 [PKA] -| PtA15_16A295 [RIM15] (phosphorylation)
* PtA15_16A105 [CDC28] -> PtA15_17A239 [CDC6] (phosphorylation)
* PtA15_17A239 [CDC6] --- PtA15_8A97 [ORC1]/PtA15_16A253 [ORC3]/PtA15_8A323 [ORC5]
* PtA15_8A97 [ORC1]/PtA15_16A253 [ORC3]/PtA15_8A323 [ORC5] --- PtA15_3A882 [MCM5] group (PtA15_3A882 [MCM5], PtA15_7A634 [MCM7], PtA15_2A329 [MCM4], PtA15_8A392 [MCM2], PtA15_1A318 [MCM3], PtA15_5A427 [MCM6])
* PtA15_18A129 [CDC45] --- PtA15_3A882 [MCM5] group
* PtA15_12A579 [DBF4] -> PtA15_3A882 [MCM5] group (phosphorylation)

Genes
* PtA15_1A972: uncharacterized protein [K07203; EC 2.7.11.1]
* PtA15_16A105: uncharacterized protein [K04563; EC 2.7.11.22]
* PtA15_6A558: uncharacterized protein [K08139]
* PtA15_6A710: uncharacterized protein [K08139]
* PtA15_5A35: uncharacterized protein [K12761; EC 2.7.11.1]
* PtA15_12A15: uncharacterized protein [K04630]
* PtA15_12A69: uncharacterized protein [K04630]
* PtA15_1A21: uncharacterized protein [K04630]
* PtA15_3A550: uncharacterized protein [K04630]
* PtA15_6A124: uncharacterized protein [K04630]
* PtA15_16A396: uncharacterized protein [K07827]
* PtA15_1A811: uncharacterized protein [K07827]
* PtA15_12A392: uncharacterized protein [K01768; EC 4.6.1.1]
* PtA15_16A392: uncharacterized protein [K04345; EC 2.7.11.11]
* PtA15_4A202: uncharacterized protein [K04345; EC 2.7.11.11]
* PtA15_17A239: uncharacterized protein [K02213]
* PtA15_8A97: uncharacterized protein [K02603]
* PtA15_16A253: uncharacterized protein [K02605]
* PtA15_8A323: uncharacterized protein [K02607]
* PtA15_8A392: uncharacterized protein [K02540; EC 5.6.2.3]
* PtA15_1A318: uncharacterized protein [K02541; EC 5.6.2.3]
* PtA15_2A329: uncharacterized protein [K02212; EC 5.6.2.3]
* PtA15_3A882: uncharacterized protein [K02209; EC 5.6.2.3]
* PtA15_5A427: uncharacterized protein [K02542; EC 5.6.2.3]
* PtA15_7A634: DNA replication licensing factor MCM7 [K02210; EC 5.6.2.3]
* PtA15_18A129: uncharacterized protein [K06628]
* PtA15_12A579: uncharacterized protein [K02309]
* PtA15_16A295: uncharacterized protein [K12767; EC 2.7.11.36]
* PtA15_7A619: uncharacterized protein [K10878]
* PtA15_2A605: uncharacterized protein [K10872]
* PtA15_15A456: uncharacterized protein [K06639; EC 3.1.3.16, 3.1.3.48]
* PtA15_2A897: uncharacterized protein [K06269; EC 3.1.3.16]
* PtA15_4A336: uncharacterized protein [K06269; EC 3.1.3.16]
* PtA15_15A192: uncharacterized protein [K02830; EC 3.1.11.2]
* PtA15_1A599: uncharacterized protein [K02216; EC 2.7.11.1]
* PtA15_2A385: uncharacterized protein [K02365; EC 3.4.22.49]
* PtA15_5A117: uncharacterized protein [K06636]
* PtA15_9A695: uncharacterized protein [K06669]
* PtA15_7A264: uncharacterized protein [K06671]
* PtA15_1A937: uncharacterized protein [K02537]
* PtA15_6A456: uncharacterized protein [K02537]
* PtA15_8A626: uncharacterized protein [K06679]
* PtA15_15A323: uncharacterized protein [K03349]
* PtA15_7A252: uncharacterized protein [K03350]
* PtA15_3A731: uncharacterized protein [K03355]
* PtA15_1A294: uncharacterized protein [K03357]
* PtA15_17A401: uncharacterized protein [K03358]
* PtA15_18A146: uncharacterized protein [K03358]
* PtA15_10A234: uncharacterized protein [K03363]
* PtA15_6A144: uncharacterized protein [K02178; EC 2.7.11.1]
* PtA15_6A263: uncharacterized protein [K02178; EC 2.7.11.1]
* PtA15_15A282: uncharacterized protein [K04382; EC 3.1.3.16]
* PtA15_3A825: uncharacterized protein [K03456]
